Toluene degradation - Burkholderia savannae
KEGG pathway bsav00623
Organism: Burkholderia savannae (Prokaryotes > Bacteria > Betaproteobacteria > Burkholderia)
Projected from a reference pathway through KEGG orthologs, so not all of it need apply to this organism.
Class: Metabolism > Xenobiotics biodegradation and metabolism

Reactions
- Benzaldehyde => Benzoate. Benzaldehyde + NAD+ + H2O <=> Benzoate + NADH + H+ (R01419, EC 1.2.1.28). Catalysed by benzaldehyde dehydrogenase (NAD): WS86_14755.
- 3-Hydroxybenzaldehyde => 3-Hydroxybenzoate. 3-Hydroxybenzaldehyde + NAD+ + H2O <=> 3-Hydroxybenzoate + NADH + H+ (R07667, EC 1.2.1.28). Catalysed by benzaldehyde dehydrogenase (NAD): WS86_14755.
- 4-Hydroxybenzaldehyde => 4-Hydroxybenzoate. 4-Hydroxybenzaldehyde + NAD+ + H2O <=> 4-Hydroxybenzoate + NADH + H+ (R01293, EC 1.2.1.28). Catalysed by benzaldehyde dehydrogenase (NAD): WS86_14755.
- 4-Methylcatechol => 3-Methyl-cis,cis-hexadienedioate. 4-Methylcatechol + Oxygen <=> 3-Methyl-cis,cis-hexadienedioate (R05299, EC 1.13.11.1). Catalysed by catechol 1,2-dioxygenase: WS86_28610.
- 3-Methyl-cis,cis-hexadienedioate => 4-Methylmuconolactone. 4-Methylmuconolactone <=> 3-Methyl-cis,cis-hexadienedioate (R05300, EC 5.5.1.1). Catalysed by muconate cycloisomerase: WS86_28605.
- 3-Methyl-cis,cis-hexadienedioate <=> 3-Methylmuconolactone (R09229, EC 5.5.1.1). Catalysed by muconate cycloisomerase: WS86_28605.
- 3-Chloro-2-methyldienelactone => 3-Chloro-2-methylmaleylacetate. 3-Chloro-2-methyldienelactone + H2O <=> 3-Chloro-2-methylmaleylacetate (R09220, EC 3.1.1.45). Catalysed by carboxymethylenebutenolidase: WS86_27945, WS86_01560.
- 2-Chloro-5-methyl-cis-dienelactone => 2-Chloro-5-methylmaleylacetate. 2-Chloro-5-methyl-cis-dienelactone + H2O <=> 2-Chloro-5-methylmaleylacetate (R09222, EC 3.1.1.45). Catalysed by carboxymethylenebutenolidase: WS86_27945, WS86_01560.
